Organism: Mus musculus
Source: Rat Genome Database disease ontology annotations
Evidence codes: ISO sequence orthology

Genes annotated directly (1):
- Aimp1 (aminoacyl tRNA synthetase complex-interacting multifunctional protein 1): ISO from OMIM; ISO from ClinVar PMID:21092922

Disease: hypomyelinating leukodystrophy 3
A hypomyelinating leukodystrophy characterized by autosomal recessive inheritance of early infantile onset of global developmental delay, lack of development, lack of speech acquisition, and peripheral spasticity associated with decreased myelination in the central nervous system that has material basis in homozygous mutation in the AIMP1 gene on chromosome 4q24.
Identifier: DOID:0060790
Synonyms: HLD3; leukodystrophy, hypomyelinating, 3; Pelizaeus-Merzbacher-like disease, autosomal recessive, 2; Pelizaeus-Merzbacher-like disease due to AIMP1 mutation; perinatal sudanophilic leukodystrophy
Parent terms: is a autosomal recessive disease; is a hypomyelinating leukodystrophy
